Cytoskeleton organisation
Solanum lycopersicum, MapMan bin assignment (MapMan store resource 539)

Identifier: 20
Child terms with annotated genes: Cytoskeleton organisation > microtubular network (122); Cytoskeleton organisation > microfilament network (120); Cytoskeleton organisation > actin and tubulin folding (23); Cytoskeleton organisation > nuclear dynamics (11); Cytoskeleton organisation > plastid movement (11); Cytoskeleton organisation > cytoskeleton-plasma membrane-cell wall interface (4); Cytoskeleton organisation > endoplasmic reticulum-cytoskeleton-plasma membrane interface (21)

Cytoskeleton organisation > microtubular network (122):
LOC101260250, LOC101250937, LOC101257029, LOC101256626, LOC101252742, LOC101265332, Solyc04g076310, Solyc11g071570, Solyc06g053780, LOC101251552, Solyc06g076640, LOC101257349, LOC101258086, LOC101255154, Solyc03g097400, LOC101244726, LOC101253748, LOC101264370, LOC101248633, LOC101266656, Solyc02g077090, LOC101268334, LOC101268614, Solyc03g053080, LOC101252240,
Solyc10g085020, LOC101268475, LOC101256524, LOC101257270, LOC101261129, LOC101255868, LOC101249184, NMP1, LOC101261343, LOC101245044, LOC101258634, LOC101256257, Solyc01g057320, LOC101263097, LOC101247844, LOC101262474, LOC101265829, Solyc01g098980, Solyc10g049800, LOC101264158, LOC101255427, Solyc03g118760, Solyc06g069130, LOC101257849, Solyc09g007030,
LOC101249021, Solyc12g005250, LOC101246088, LOC101255463, LOC101244864, Solyc06g005910, LOC101248799, LOC101253242, LOC101264612, LOC101257536, LOC101265093, LOC101251548, LOC101247098, LOC778348, Solyc12g049500, LOC101257744, LOC101253184, Solyc04g016080, LOC101260906, LOC101258682, Solyc01g066820, LOC101264472, Solyc01g098670, LOC101266568, Solyc09g007340,
LOC101261927, LOC101252685, LOC101255070, LOC101256145, LOC101243735, TUB, LOC101258583, LOC101250646, LOC101265870, LOC101251353, Solyc08g042030, LOC101262861, LOC101262096, LOC101245362, LOC101268735, LOC101247910, LOC101263207, LOC101259004, LOC101263672, LOC101248155, LOC101267251, LOC101264338, LOC101255832, LOC101268527, Solyc11g010560,
LOC101260217, LOC101252039, Solyc06g072690, LOC101264563, LOC101249396, LOC101267960, Solyc11g071730, LOC101254013, LOC101262597, LOC101244901, TKR, Solyc10g080940, LOC101256301, LOC101259831, LOC101247848, LOC101264334, LOC101260712, LOC101248956, LOC101257082, LOC101260706, LOC101245225, LOC101252983

Cytoskeleton organisation > microfilament network (120):
LOC101251721, LOC101254907, LOC101266244, LOC101264618, LOC101255152, Solyc01g095280, LOC101259880, Solyc10g017550, LOC101263381, LOC101259450, LOC101260916, Solyc09g072600, LOC101055540, LOC101255140, LOC101260615, Solyc05g014056, LOC101245695, SD1, LOC101259399, ACT, LOC101261066, Solyc01g058210, LOC101264685, LOC101263574, LOC101249109,
formin-I2I, Solyc09g065550, LOC101255046, LOC101252768, LOC101261659, Solyc11g010630, Solyc08g150119, LOC101255144, LOC101264752, LOC101255795, LOC101260446, Solyc01g081540, Tom52, LOC101248997, LOC101264939, LOC101263191, LOC101259492, Solyc12g008590, LOC101249734, LOC101258957, Solyc12g077623, LOC101263559, LOC101268261, LOC101244082, LOC101246178,
LOC101253246, LOC101268090, LOC101267359, LOC101252224, LOC101249168, LOC101246638, LOC101252615, profilin, Solyc09g055670, LOC101268827, LOC101245162, LOC101244764, actin, Solyc04g076350, LOC101259597, LOC101260841, Solyc11g062390, Solyc03g025750, Solyc08g075650, Solyc07g063590, LOC101268141, Solyc09g031950, LOC101267840, LOC101260408, LOC101253443,
LOC101257576, LOC101251888, LOC101246187, LOC101258800, LOC101262569, Solyc09g091080, LOC101259665, LOC101250477, LOC101267374, Solyc02g014540, PRO1, LOC101250599, LOC101267660, LOC101257507, LOC101263101, LOC101254726, Solyc07g005480, LOC101243980, LOC101256266, LOC101255631, Solyc11g065990, LOC101245702, LOC101264220, LOC101250165, LOC101244133,
LOC543830, LOC101259796, Solyc12g019480, Solyc10g079400, LOC101260547, Solyc11g062370, Solyc08g061500, Solyc07g049600, LOC101253166, LOC101259860, Solyc06g069670, LOC101256392, LOC101259383, LOC101262133, Solyc05g014058, Solyc09g055590, LOC101262163, Solyc12g077627, Solyc05g006430, Solyc06g008090

Cytoskeleton organisation > actin and tubulin folding (23):
LOC101244107, LOC101246121, LOC101246428, LOC101247034, LOC101247383, LOC101249146, LOC101251104, LOC101251777, LOC101252670, LOC101252883, LOC101254831, LOC101258617, LOC101260870, LOC101262749, LOC101265944, LOC101266140, LOC101267060, Solyc01g091080, Solyc01g091090, Solyc05g053390, Solyc06g053460, Solyc11g042470, Solyc11g042500

Cytoskeleton organisation > nuclear dynamics (11):
- Solyc07g066170
- LOC101255471 (nuclear matrix constituent protein 1-like)
- Solyc02g091960
- LOC101253009 (SUN domain-containing protein 5)
- LOC101263162 (nuclear envelope-associated protein 2)
- Solyc05g010590
- LOC101264275 (nuclear matrix constituent protein 1)
- Solyc03g062700
- Solyc02g065660
- Solyc01g096780
- Solyc08g006480

Cytoskeleton organisation > plastid movement (11):
- LOC101248011 (protein PLASTID MOVEMENT IMPAIRED 1-RELATED 1)
- LOC101249285 (protein PLASTID MOVEMENT IMPAIRED 1-RELATED 2-like)
- LOC101249939 (protein PLASTID MOVEMENT IMPAIRED 1-RELATED 1)
- LOC101252103 (uncharacterized LOC101252103)
- LOC101252682 (J domain-containing protein required for chloroplast accumulation response 1)
- LOC101255738 (protein PLASTID MOVEMENT IMPAIRED 1)
- LOC101257678 (protein WEAK CHLOROPLAST MOVEMENT UNDER BLUE LIGHT 1)
- LOC101261382 (protein PLASTID MOVEMENT IMPAIRED 2)
- LOC101264192 (protein WEAK CHLOROPLAST MOVEMENT UNDER BLUE LIGHT 1-like)
- LOC101267989 (protein CHUP1, chloroplastic)
- Solyc11g010560

Cytoskeleton organisation > cytoskeleton-plasma membrane-cell wall interface (4):
- LOC101245954 (SUN family protein SUN17)
- LOC101253107 (IQ domain-containing protein)
- LOC101256835 (UPF0496 protein 1)
- LOC101260381 (UPF0496 protein At4g34320-like)

Cytoskeleton organisation > endoplasmic reticulum-cytoskeleton-plasma membrane interface (21):
- LOC101263231 (protein SRC2 homolog)
- LOC101251624 (vesicle-associated protein 2-2)
- LOC101251644 (vesicle-associated protein 4-2)
- LOC101245885 (vesicle-associated membrane protein)
- LOC101245870 (vesicle-associated protein 2-1)
- Solyc08g007390
- LOC101248682 (vesicle-associated protein 1-1)
- LOC101255606 (vesicle-associated protein 4-2)
- LOC101256625 (protein SRC2-like)
- LOC101260955 (vesicle-associated protein 2-1-like)
- LOC101259880 (protein NETWORKED 3C)
- LOC101266192 (vesicle-associated protein 4-1)
- LOC101264564 (synaptotagmin-1)
- LOC101245487 (synaptotagmin-3)
- LOC101254623 (putative vesicle-associated protein)
- LOC101265064 (vesicle-associated protein 2-2)
- LOC101248717 (protein SRC2 homolog)
- LOC101266957 (vesicle-associated protein 4-1)
- LOC101249535 (synaptotagmin-1)
- LOC101244532 (vesicle-associated protein 1-2)
- LOC101244994 (vesicle-associated protein 1-1)
